Nucleotide metabolism > pyrimidines > ribonucleotide anabolism > aspartate transcarbamoylase
Galdieria sulphuraria, MapMan bin assignment (Mercator4 X4, Ensembl Plants 39)

Identifier: 6.2.1.2
Parent bin: Nucleotide metabolism > pyrimidines > ribonucleotide anabolism

Genes assigned to this bin (1):
- Gasu_42540 (trifunctional protein carbamoyl-phosphate synthase (glutamine-dependent) / aspartate carbamoyltransferase / dihydroorotase (CAD protein))
